Oxidoreductases: acting on superoxide as acceptor (EC 1.15) in the metabolic network seed_Seed269797_3 of Methanosarcina barkeri MS

- superoxide:superoxide oxidoreductase (rxn00206): 2 superoxide + 2 H(+) => H2O2 + O2 [cytoplasm]. Genes: peg.2463. EC 1.15.1.1
